CTP biosynthesis via de novo pathway in Parapedobacter koreensis

Class: Pyrimidine metabolism. Proteins placed by automatic annotation (unreviewed entries).

Sub-pathway: UDP from UMP (UMPK route)
Step 1 of 1: UMP kinase (EC 2.7.4.22). Genes: pyrH (SAMN05421740_109175, A0A1H7STH5)
  UMP + ATP = UDP + ADP [RHEA:24400]

Sub-pathway: CTP from UDP
Step 2 of 2: CTP synthase (glutamine hydrolyzing) (EC 6.3.4.2). Genes: pyrG (SAMN05421740_104200, A0A1H7P3Z0)
  UTP + L-glutamine + ATP + H2O = CTP + L-glutamate + ADP + phosphate + 2 H(+) [RHEA:26426]
  L-glutamine + H2O = L-glutamate + NH4(+) [RHEA:15889]
  UTP + NH4(+) + ATP = CTP + ADP + phosphate + 2 H(+) [RHEA:16597]
